# LOC106332376 targets (part 3 of 3)

Organism: Brassica oleracea
Source: PlantRegMap

Genes with the motif in their promoter, continued:
LOC106337195, LOC106301896, LOC106332376, LOC106308340, LOC106310235, LOC106308062, LOC106317248, LOC106299482, LOC106312411, LOC106339389, LOC106294365, LOC106343362, LOC106306580, LOC106334304, LOC106294453, LOC106325064, LOC106329276, LOC106295102, LOC106335682, LOC106320230, LOC106296265, LOC106296770, LOC106327482, LOC106322502, LOC106297524,
LOC106332240, LOC106306120, LOC106342974, LOC106344140, LOC106341635, LOC106314974, LOC106318234, LOC106316690, LOC106327741, LOC106311936, LOC106301661, LOC106310249, LOC106308416, LOC106310835, LOC106327929, LOC106312118, LOC106298415, LOC106343287, TRNAE-UUC, LOC106293831, LOC106336004, LOC106292741, LOC106331350, LOC106343612, LOC106306569,
LOC106332677, LOC106325644, LOC106321911, LOC106333381, LOC106311107, LOC106342786, LOC106301184, LOC106343657, LOC106315067, LOC106339629, LOC106316999, LOC106307802, LOC106332425, LOC106305179, LOC106295148, LOC106323244, LOC106331808, LOC106339787, LOC106306347, LOC106313624, LOC106307768, LOC106300862, LOC106321256, LOC106339437, LOC106336244,
LOC106314381, LOC106296347, LOC106313887, LOC106336547, LOC106312995, LOC106301185, LOC106305428, LOC106319535, LOC106321910, LOC106325504, LOC106303507, LOC106316579, LOC106313542, LOC106329511, LOC106318155, LOC106334964, LOC106333995, LOC106329415, LOC106299699, LOC106325276, LOC106296533, LOC106333532, LOC106311699, LOC106335725, LOC106302103,
LOC106329282, LOC106294781, LOC106336205, LOC106327023, LOC106338964, LOC106318061, LOC106344213, LOC106323868, LOC106343337, LOC106310268, LOC106309497, LOC106308868, LOC106333173, LOC106340888, LOC106343621, LOC106292825, LOC106326135, LOC106312927, LOC106313627, LOC106338114, LOC106328496, LOC106304625, LOC106328028, LOC106296130, LOC106323128,
LOC106292732, LOC106337299, LOC106325899, LOC106299008, LOC106312333, LOC106312406, LOC106328994, LOC106306991, LOC106316196, LOC106315161, LOC106315705, LOC106313401, LOC106331424, LOC106338320, LOC106313379, LOC106294116, LOC106339563, LOC106319434, LOC106342629, LOC106337319, LOC106295322, LOC106334965, LOC106312658, LOC106293845, LOC106334611,
LOC106307100, LOC106306242, LOC106295926, LOC106312488, LOC106330560, LOC106318489, LOC106343129, LOC106315599, LOC106338575, LOC106339383, LOC106299935, LOC106303150, LOC106313982, LOC106307964, LOC106311465, LOC106326268, LOC106316005, LOC106343537, LOC106340049, LOC106315220, LOC106302005, LOC106306784, LOC106340475, LOC106332116, LOC106340441,
LOC106315561, LOC106304218, LOC106304559, LOC106343068, LOC106311006, LOC106325116, LOC106298059, LOC106301665, LOC106325157, LOC106316875, LOC106344916, LOC106325688, LOC106335009, LOC106339358, LOC106327546, LOC106300238, LOC106304545, LOC106307135, LOC106309876, LOC106303799, LOC106306953, LOC106312643, LOC106343796, LOC106337036, LOC106317256,
LOC106296849, LOC106327442, LOC106324318, LOC106295804, LOC106334427, LOC106332886, LOC106331992, LOC106304516, LOC106293236, LOC106325697, LOC106297563, LOC106315437, LOC106328127, LOC106297710, LOC106306882, LOC106331543, LOC106321503, LOC106333790, LOC106310632, LOC106295786, LOC106304163, LOC106333619, LOC106315061, LOC106344037, LOC106297026,
LOC106303698, LOC106296129, LOC106336245, LOC106292181, LOC106299338, LOC106333386, LOC106304955, LOC106330032, LOC106312237, LOC106301935, LOC106316772, LOC106306939, LOC106342569, LOC106306041, LOC106296617, LOC106344267, LOC106343117, LOC106294955, LOC106339462, LOC106329633, LOC106296027, LOC106338247, LOC106304130, LOC106309018, LOC106336941,
LOC106337909, LOC106301111, LOC106310085, LOC106335819, LOC106300530, LOC106336198, LOC106331624, LOC106332770, LOC106298099, LOC106327521, LOC106321847, LOC106314877, LOC106301452, LOC106327855, LOC106332868, LOC106331302, LOC106320278, LOC106325187, LOC106308575, LOC106331524, LOC106339635, LOC106306997, LOC106305728, LOC106335072, LOC106328495,
LOC106307269, LOC106309784, LOC106336952, LOC106323761, LOC106319063, LOC106306510, LOC106311787, LOC106336720, LOC106317144, LOC106298279, LOC106294535, LOC106344429, LOC106293707, LOC106301921, LOC106306472, LOC106316583, LOC106340010, LOC106311340, LOC106332306, LOC106304260, LOC106328413, LOC106301419, LOC106296094, LOC106302513, LOC106300419,
LOC106343847, LOC106328587, LOC106304192, LOC106301568, LOC106301091, LOC106310865, LOC106299665, LOC106301542, LOC106307651, LOC106325572, LOC106329390, LOC106313195, LOC106297178, LOC106315864, LOC106344299, LOC106335945, LOC106340164, LOC106341470, LOC106300172, LOC106301908, LOC106332736, LOC106298693, LOC106330876, LOC106332079, LOC106311520,
LOC106314281, LOC106343325, LOC106307641, LOC106314127, LOC106312700, LOC106306664, LOC106342586, LOC106318713, LOC106297979, LOC106331472, LOC106308334, LOC106317047, LOC106328307, LOC106323208, LOC106310768, LOC106320389, LOC106313057, LOC106325699, LOC106321383, LOC106318616, LOC106318334, LOC106336934, LOC106327842, LOC106332173, LOC106328486,
LOC106303347, LOC106294618, LOC106302744, LOC106341181, LOC106303984, LOC106336104, LOC106333011, LOC106298628, LOC106328255, LOC106334549, LOC106311935, LOC106324339, LOC106326787, LOC106314840, LOC106312876, LOC106344566, LOC106333049, LOC106328924, LOC106326172, LOC106303506, LOC106318768, LOC106326811, LOC106311730, LOC106335192, LOC106335888,
LOC106343803, LOC106319280, LOC106330674, LOC106332894, LOC106315895, LOC106338597, LOC106336290, LOC106338820, LOC106327584, LOC106298078, LOC106307076, LOC106315279, LOC106342348, LOC106334780, LOC106328803, LOC106311472, LOC106323644, LOC106344118, LOC106310732, LOC106314598, LOC106321251, LOC106313679, LOC106317278, LOC106326383, LOC106301536,
LOC106336949, LOC106328286, LOC106327670, LOC106335419, LOC106338644, LOC106325915, TRNAP-AGG, LOC106305128, LOC106338703, LOC106331870, LOC106311244, LOC106313213, LOC106323034, LOC106318999, LOC106344148, LOC106335405, LOC106322213, LOC106313475, LOC106334633, LOC106332406, LOC106296973, LOC106307219, LOC106326738, LOC106320456, LOC106295544,
LOC106306489, LOC106301956, LOC106306820, LOC106325818, LOC106342792, LOC106292448, LOC106327224, LOC106325343, LOC106335047, LOC106317083, LOC106314713, LOC106296521, LOC106297613, LOC106306265, LOC106301979, LOC106294486, LOC106305896, LOC106317494, LOC106322673, LOC106336807, LOC106310660, LOC106325509, LOC106336604, LOC106332163, LOC106323951,
LOC106301008, LOC106316098, LOC106299397, LOC106328418, LOC106300989, LOC106320866, LOC106295771, LOC106340521, LOC106310543, LOC106327060, LOC106293233, LOC106342290, LOC106313523, LOC106327838, LOC106314089, LOC106308446, LOC106322632, LOC106337472, LOC106293060, LOC106309266, LOC106306269, LOC106343010, LOC106293607, LOC106325111, LOC106305446,
LOC106323718, LOC106336266, LOC106313571, LOC106327497, LOC106332566, LOC106300727, LOC106334725, LOC106328487, LOC106307910, LOC106294228, LOC106335258, LOC106299190, LOC106332484, LOC106296654, LOC106330106, LOC106328855, LOC106297369, LOC106328148, LOC106332814, LOC106320690, LOC106296169, LOC106304678, LOC106344175, LOC106342040, LOC106342619,
LOC106312781, LOC106342911, LOC106309910, LOC106336988, LOC106342446, LOC106321278, LOC106299375, LOC106316174, LOC106338249, LOC106324881, LOC106317284, LOC106305482, LOC106319082, LOC106327598, LOC106326527, LOC106317103, LOC106296122, LOC106339796, LOC106335512, LOC106320543, LOC106311658, LOC106342607, LOC106334191, LOC106331643, LOC106313728,
LOC106300078, LOC106340842, LOC106334462, LOC106298325, LOC106325684, LOC106343884, LOC106315495, LOC106311270, LOC106319062, LOC106316880, LOC106311063, LOC106294504, LOC106341621, LOC106295389, LOC106298244, LOC106336141, LOC106333825, LOC106301866, LOC106329976, LOC106298793, LOC106325932, LOC106344771, LOC106303503, LOC106334173, LOC106295150,
LOC106300204, LOC106331300, LOC106342533, LOC106332260, LOC106308941, LOC106314491, LOC106306034, LOC106333966, LOC106342783, LOC106301221, LOC106308137, LOC106341651, LOC106339382, TRNAV-AAC, LOC106321084, LOC106335247, LOC106306994, LOC106295188, LOC106337055, LOC106305055, LOC106316963, LOC106294189, LOC106337854, LOC106342068, LOC106306354,
LOC106327579, LOC106319029, LOC106341992, LOC106343007, LOC106295449, LOC106340205, LOC106334051, LOC106318347, LOC106343559, LOC106337124, LOC106343047, LOC106300927, LOC106332185, LOC106343845, LOC106300317, LOC106322761, LOC106297137, LOC106306809, LOC106303345, LOC106324521, LOC106309256, LOC106336096, LOC106324660, LOC106307273, LOC106341378,
LOC106327184, LOC106314184, LOC106319745, LOC106307156, LOC106319435, LOC106318861, LOC106317445, LOC106318236, LOC106313191, LOC106293918, LOC106293324, LOC106336617, LOC106317148, LOC106302691, LOC106318931, LOC106334758, LOC106304595, LOC106304803, LOC106292853, LOC106309576, LOC106332541, LOC106305122, LOC106318300, LOC106297898, LOC106313808,
LOC106339957, LOC106316732, LOC106334211, LOC106326423, LOC106312947, LOC106327163, LOC106299751, LOC106328424, LOC106303418, LOC106312980, LOC106339454, LOC106328204, LOC106328051, LOC106334991, LOC106294487, LOC106299461, LOC106338645, LOC106325561, LOC106319983, LOC106307237, LOC106340356, LOC106332341, LOC106297077, LOC106294965, LOC106337640,
LOC106313407, LOC106338368, LOC106308503, LOC106336294, LOC106299059, LOC106313311, LOC106311711, LOC106295956, LOC106326868, LOC106294447, LOC106324980, LOC106326389, LOC106295701, LOC106324185, LOC106324500, LOC106296228, LOC106311166, LOC106299795, LOC106334856, LOC106315137, LOC106328150, LOC106300839, LOC106318708, LOC106295123, LOC106343618,
LOC106315789, LOC106317386, LOC106320924, LOC106296510, LOC106296254, LOC106325142, LOC106340733, LOC106331448, LOC106305970, LOC106312544, LOC106305991, LOC106314212, LOC106335273, LOC106306221, LOC106303465, LOC106335253, LOC106302125, LOC106299516, LOC106322888, LOC106329042, LOC106336740, LOC106305925, LOC106305589, LOC106302971, LOC106336215,
LOC106328213, LOC106312166, LOC106306535, LOC106336053, LOC106323887, LOC106303167, LOC106294121, LOC106328016, TRNAT-UGU, LOC106301695, LOC106321109, LOC106304056, LOC106315867, TRNAP-CGG, LOC106313648, LOC106298049, LOC106324162, LOC106327746, LOC106316372, LOC106298412, LOC106341706, LOC106316006, LOC106327996, LOC106294659, LOC106333464,
LOC106323063, LOC106337372, LOC106332022, LOC106332237, LOC106341062, LOC106335807, LOC106295524, LOC106303038, LOC106335054, LOC106313436, LOC106310228, LOC106333561, LOC106322855, LOC106324932, LOC106327043, LOC106304089, LOC106336428, LOC106301893, LOC106305889, LOC106331997, LOC106344165, LOC106307438, LOC106296899, LOC106310682, LOC106332740,
LOC106308016, LOC106335949, LOC106305598, LOC106321643, LOC106304335, orf115c, LOC106301516, LOC106306067, LOC106302740, LOC106336569, LOC106325799, LOC106313128, LOC106335822, LOC106328425, LOC106332106, LOC106328403, LOC106307817, LOC106329984, LOC106303516, LOC106335473, LOC106298225, LOC106293145, LOC106323631, LOC106341768, LOC106317539,
LOC106294711, LOC106313579, LOC106327997, LOC106314074, LOC106316212, LOC106317436, LOC106294463, LOC106298898, LOC106293604, LOC106312937, LOC106296198, LOC106335472, LOC106336930, LOC106343312, LOC106337615, LOC106317942, LOC106311324, LOC106295118, LOC106292688, LOC106326054, LOC106294503, LOC106323535, LOC106334343, LOC106312952, LOC106340754,
LOC106323655, LOC106299472, LOC106308384, LOC106331363, LOC106342658, LOC106306807, LOC106320700, LOC106330325, LOC106304520, LOC106300766, LOC106319577, LOC106304980, LOC106315273, LOC106343668, LOC106327907, LOC106321246, LOC106332262, LOC106332791, LOC106332150, LOC106316555, LOC106303867, LOC106295820, LOC106295308, LOC106327750, LOC106301693,
LOC106332339, LOC106325964, LOC106336341, LOC106338842, TRNAS-UGA, LOC106309366, LOC106331334, LOC106331590, LOC106342902, LOC106316966, LOC106313223, LOC106317099, LOC106296340, LOC106300470, LOC106334834, LOC106305355, LOC106335499, LOC106335384, LOC106298313, LOC106297212, LOC106316413, LOC106297285, LOC106308425, LOC106300371, LOC106329484,
LOC106326037, LOC106306787, LOC106305006, LOC106294580, LOC106306595, LOC106332951, LOC106317653, LOC106324132, LOC106332052, LOC106325346, LOC106324345, LOC106334255, LOC106300117, LOC106343775, TRNAS-GCU, LOC106311181, LOC106325603, LOC106343497, LOC106311391, LOC106297983, LOC106292278, LOC106295754, LOC106299880, LOC106331282, LOC106309765,
LOC106320148, LOC106337767, LOC106307013, LOC106328216, LOC106304513, LOC106344765, LOC106318030, LOC106324768, LOC106322717, LOC106298758, LOC106292925, LOC106297163, LOC106296485, LOC106334663, LOC106321071, LOC106325860, LOC106294252, LOC106304036, LOC106330021, LOC106339014, LOC106336299, LOC106294794, LOC106295197, LOC106312016, LOC106311136,
LOC106317411, LOC106343328, LOC106312020, LOC106297782, LOC106305913, LOC106294138, LOC106292649, LOC106300653, LOC106307166, LOC106311148, LOC106339515, LOC106299191, LOC106295457, LOC106309186, LOC106328740, LOC106334912, LOC106312408, LOC106337339, LOC106310135, LOC106328197, LOC106330125, LOC106320562, LOC106341685, LOC106342495, LOC106306887,
LOC106325101, LOC106344019, LOC106336142, LOC106300619, LOC106331946, LOC106292745, LOC106333585, LOC106292941, LOC106341569, LOC106305854, LOC106293994, LOC106326097, LOC106343532, LOC106294762, LOC106306765, LOC106340394, LOC106318130, LOC106295723, LOC106326188, LOC106332470, LOC106308061, LOC106307160, LOC106323270, LOC106312252, LOC106326788,
LOC106318909, LOC106296043, LOC106342309, LOC106296257, LOC106324179, LOC106296361, LOC106311594, LOC106343135, LOC106329573, LOC106328429, LOC106298346, LOC106334369, LOC106299533, LOC106317246, LOC106306179, LOC106332329, LOC106343798, LOC106323156, LOC106318476, LOC106299109, LOC106292215, LOC106321367, LOC106312293, LOC106343914, LOC106345071,
LOC106333057, LOC106327443, LOC106304217, LOC106329857, LOC106333923, LOC106319124, LOC106294731, LOC106305480, LOC106293251, LOC106344950, LOC106294300, LOC106309307, LOC106322241, LOC106339304, TRNAM-CAU, LOC106307593, LOC106306884, LOC106337204, LOC106296859, LOC106336901, LOC106335835, LOC106319548, LOC106309465, LOC106307589, LOC106306532,
LOC106340973, LOC106292313, LOC106303832, LOC106306909, LOC106325013, LOC106317584, LOC106300312, LOC106338091, LOC106322653, LOC106308196, LOC106303777, LOC106331607, LOC106325816, TRNAG-GCC, LOC106304984, LOC106299318, LOC106335962, LOC106306045, LOC106303988, LOC106342991, LOC106334687, LOC106339838, LOC106304044, LOC106303894, LOC106316164,
LOC106331410, LOC106298249, LOC106324984, LOC106306320, LOC106316995, LOC106315875, LOC106301931, LOC106329286, LOC106311355, LOC106298173, LOC106310266, LOC106303289, LOC106330868, LOC106294930, LOC106297865, LOC106296855, LOC106327729, LOC106316465, LOC106344672, LOC106324812, LOC106294868, LOC106301165, LOC106317545, LOC106305024, LOC106333027,
LOC106318447, LOC106309048, LOC106323559, LOC106311338, LOC106293400, LOC106304902, LOC106334043, LOC106294688, LOC106311860, LOC106296147, LOC106339784, LOC106337473, LOC106300562, LOC106294032, LOC106335867, LOC106295412, LOC106337213, LOC106316127, LOC106295434, LOC106320823, LOC106333112, LOC106329920, LOC106319968, LOC106327075, LOC106326949,
LOC106326746, LOC106329428, LOC106331241, LOC106328711, LOC106332188, LOC106339026, LOC106316904, LOC106342342, LOC106295730, LOC106335569, LOC106311667, LOC106323201, LOC106306027, LOC106316437, LOC106294055, LOC106309716, LOC106297394, LOC106294016, LOC106333496, LOC106302577, LOC106306978, LOC106343139, LOC106342816, LOC106300009, LOC106318630,
LOC106311266, LOC106316420, LOC106310649, LOC106309201, LOC106344042, LOC106305189, LOC106297426, LOC106315830, LOC106310806, LOC106323302, LOC106326349, LOC106296605, LOC106342532, LOC106303455, LOC106319593, LOC106322530, LOC106312420, LOC106295984, LOC106340148, LOC106324745, LOC106325238, LOC106319581, LOC106312470, LOC106305567, LOC106330392,
LOC106294529, LOC106333306, LOC106305511, LOC106343551, LOC106327035, LOC106343820, LOC106296133, LOC106296479, LOC106311020, LOC106307646, LOC106326849, LOC106326656, LOC106304417, LOC106305902, LOC106305202, LOC106295842, LOC106309536, LOC106301310, LOC106344139, LOC106320361, LOC106322508, LOC106318462, LOC106327999, LOC106342335, LOC106327040,
LOC106330831, LOC106323697, LOC106296205, LOC106325404, orf105, LOC106327378, LOC106329504, LOC106314868, LOC106339591, LOC106299267, LOC106297279, LOC106296926, LOC106311417, LOC106323237, LOC106338354, LOC106314410, LOC106309150, LOC106341616, LOC106313548, LOC106294771, LOC106300667, LOC106319726, LOC106293633, LOC106307547, LOC106343216,
LOC106310597, LOC106321691, LOC106300749, LOC106311478, LOC106305207, LOC106332762, LOC106323098, LOC106344660, LOC106299099, LOC106312461, LOC106311145, LOC106316273, LOC106339201, LOC106326022, LOC106326751, LOC106337108, LOC106332558, LOC106320920, LOC106305858, LOC106312671, LOC106342254, LOC106304690, LOC106321912, LOC106319679, LOC106345068,
LOC106318824, LOC106298771, LOC106315577, LOC106343501, LOC106337049, LOC106309413, LOC106326619, LOC106332362, LOC106299544, LOC106294937, LOC106340685, LOC106303846, LOC106299235, LOC106315771, LOC106323787, LOC106340899, LOC106333061, LOC106297603, LOC106334086, LOC106331061, LOC106293823, LOC106314630, LOC106337174, LOC106316417, LOC106343730,
LOC106321121, LOC106324899, LOC106310393, LOC106306127, LOC106310563, LOC106335126, LOC106319702, LOC106292165, LOC106318341, LOC106303802, LOC106332413, LOC106319156, LOC106308492, LOC106323807, LOC106307381, LOC106306525, LOC106344108, LOC106319654, LOC106292830, LOC106325222, LOC106301152, LOC106316694, LOC106340436, LOC106305027, LOC106316407,
LOC106311967, LOC106319466, LOC106310893, LOC106337769, LOC106322640, LOC106307035, LOC106294542, LOC106294722, LOC106311333, LOC106339271, LOC106300805, LOC106295513, LOC106330204, LOC106319687, LOC106326401, LOC106316632, LOC106309520, LOC106331956, LOC106344518, LOC106308892, LOC106338353, LOC106293426, LOC106295211, LOC106331772, LOC106314822,
LOC106302252, LOC106334324, LOC106324954, LOC106312391, LOC106303840, LOC106318499, LOC106337653, LOC106297347, LOC106330949, LOC106304247, LOC106306011, LOC106318353, LOC106313733, LOC106332043, LOC106326259, LOC106322770, LOC106345018, LOC106317094, LOC106296034, LOC106306050, LOC106322991, LOC106316910, LOC106338807, LOC106341307, LOC106343172,
LOC106330348, LOC106305931, LOC106328114, LOC106313793, LOC106294631, LOC106337051, LOC106343065, LOC106305524, LOC106338700, LOC106295507, LOC106310622, TRNAL-UAG, LOC106322645, LOC106309619, LOC106327031, LOC106313416, LOC106326288, LOC106306133, LOC106329506, LOC106342288, LOC106303651, LOC106337288, LOC106297853, LOC106300206, LOC106335576,
LOC106338723, LOC106328379, LOC106295248, LOC106304981, LOC106329569, LOC106312896, LOC106325792, LOC106319772, LOC106295064, LOC106345085, LOC106311855, LOC106324724, LOC106315215, LOC106299073, LOC106305485, LOC106331308, LOC106299314, LOC106317694, LOC106340958, LOC106327245, LOC106295129, LOC106299715, LOC106307585, LOC106340844, LOC106338980,
LOC106303603, LOC106344137, LOC106323764, LOC106332549, LOC106313126, LOC106311367, LOC106306644, LOC106329500, LOC106299506, LOC106325322, LOC106329260, LOC106311965, LOC106310862, LOC106314740, LOC106299367, LOC106295115, LOC106316630, LOC106336433, LOC106326425, LOC106327846, LOC106292427, LOC106301705, LOC106309857, LOC106301667, LOC106300327,
LOC106302203, LOC106303372, LOC106325501, LOC106296160, LOC106317543, LOC106314303, LOC106293197, LOC106340982, LOC106299734, LOC106295164, LOC106310414, LOC106339896, LOC106330432, LOC106309776, LOC106298582, LOC106329371, LOC106335275, LOC106317989, LOC106312101, LOC106334730, LOC106297770, LOC106333211, LOC106339417, LOC106318632, LOC106306149,
LOC106296301, LOC106295428, LOC106336533, LOC106308420, LOC106303073, LOC106342960, LOC106317329, LOC106317650, LOC106332164, LOC106318235, LOC106325894, LOC106305968, LOC106300203, LOC106295873, LOC106315075, LOC106332427, LOC106342603, LOC106311301, LOC106301548, LOC106300786, LOC106342135, LOC106307840, LOC106321002, LOC106335662, LOC106307252,
LOC106307044, LOC106327235, LOC106308202, LOC106311022, LOC106296538, LOC106298597, LOC106317956, LOC106318663, LOC106299630, LOC106293059, LOC106341854, LOC106311908, LOC106334124, LOC106298054, LOC106313862, LOC106313458, LOC106328439, LOC106293017, TRNAQ-CUG, LOC106333568, LOC106318357, LOC106319453, LOC106305228, LOC106299228, LOC106306537,
LOC106311677, LOC106330827, LOC106312546, LOC106311226, LOC106340072, LOC106329212, LOC106296530, LOC106335280, LOC106330915, LOC106335076, LOC106304995, LOC106308276, LOC106313842, LOC106299558, LOC106332049, LOC106305148, LOC106340815, LOC106337650, LOC106343481, LOC106306648, LOC106333938, LOC106328563, LOC106300911, LOC106325598, LOC106334658,
LOC106309698, LOC106313499, LOC106335834, LOC106341558, LOC106292527, LOC106333565, LOC106307435, LOC106312169, LOC106321522, LOC106315518, LOC106334761, LOC106339802, LOC106304566, LOC106319598, LOC106331001, LOC106313439, LOC106301806, LOC106326142, LOC106300257, LOC106334962, LOC106303398, LOC106334883, LOC106312631, LOC106305354, LOC106340408,
LOC106308669, LOC106306763, LOC106312082, LOC106334450, LOC106311368, LOC106314274, LOC106312500, LOC106330026, LOC106337106, LOC106329119, LOC106325395, LOC106324412, LOC106320611, LOC106293198, LOC106295339, LOC106336738, LOC106317706, LOC106343928, LOC106344839, LOC106334966, LOC106312750, LOC106305233, LOC106339551, LOC106299486, LOC106293552,
LOC106345021, LOC106305372, LOC106295737, LOC106297227, LOC106302007, LOC106307265, LOC106319069, LOC106334902, LOC106339312, LOC106319472, LOC106306688, LOC106313244, LOC106295136, LOC106317774, LOC106313568, LOC106334100, LOC106328900, LOC106293704, LOC106306751, LOC106322759, LOC106306071, LOC106344196, LOC106306268, LOC106296602, LOC106331796,
LOC106319065, LOC106331560, LOC106314896, LOC106343162, LOC106326493, LOC106322515, LOC106344939, LOC106312647, LOC106303945, LOC106302703, LOC106335369, LOC106324560, orf115b, LOC106295416, LOC106318416, LOC106306577, LOC106315423, LOC106292275, LOC106303043, LOC106335564, LOC106307915, LOC106336854, LOC106332597, LOC106337948, LOC106295113,
LOC106316431, LOC106327958, LOC106293144, LOC106336413, LOC106301279, LOC106344258, LOC106300520, LOC106318789, LOC106310598, LOC106336137, LOC106324310, LOC106302505, LOC106310435, LOC106328468, LOC106331301, LOC106307171, LOC106338193, LOC106326694, LOC106301261, LOC106341772, LOC106337847, LOC106298277, LOC106307513, LOC106337783, LOC106311831,
LOC106305520, LOC106307108, LOC106332053, LOC106326885, LOC106296778, LOC106300351, LOC106305143, LOC106299675, LOC106342853, LOC106297638, LOC106337603, LOC106322085, LOC106333327, LOC106320391, LOC106294327, LOC106311026, LOC106310942, LOC106293055, LOC106310005, LOC106307296, LOC106302988, LOC106298713, LOC106308598, LOC106300499, LOC106318677,
LOC106304644, LOC106337183, LOC106293701, LOC106311298, LOC106293152, LOC106296935, LOC106326558, LOC106343978, LOC106313692, LOC106321318, LOC106332753, LOC106293210, LOC106339412, LOC106337137, LOC106307726, LOC106322813, LOC106308249, LOC106325825, LOC106293691, LOC106292833, LOC106328891, LOC106338516, LOC106343413, LOC106299078, LOC106307642,
LOC106312233, LOC106341899, LOC106311157, LOC106323073, LOC106309400, LOC106297620, LOC106311856, LOC106331764, LOC106301761, LOC106310492, LOC106342299, LOC106320731, LOC106311438, LOC106328353, LOC106300304, LOC106297110, LOC106321026, LOC106343083, LOC106320017, LOC106301814, LOC106344785, LOC106305897, LOC106332391, LOC106327678, LOC106313256,
LOC106340911, LOC106295599, LOC106293323, LOC106337212, LOC106299976, LOC106298189, LOC106337727, LOC106337980, LOC106303213, LOC106323171, LOC106329009, LOC106338129, LOC106307332, LOC106308290, LOC106320721, LOC106316238, LOC106314936, LOC106338688, LOC106331105, LOC106337189, LOC106302596, LOC106324731, LOC106294326, LOC106306999, LOC106297988,
LOC106338657, LOC106326812, LOC106310264, LOC106335660, LOC106328347, LOC106326458, LOC106297589, LOC106325772, LOC106335904, LOC106339520, LOC106311620, LOC106330379, LOC106296552, LOC106302532, LOC106301037, LOC106293675, LOC106334550, LOC106342060, LOC106337496
